Organism: Lapidilactobacillus dextrinicus LH506, genome GCF_008831385.1 (Bacilli); 1 of 8 orthologous groups of one pathway present.

- PdxB, 4-phosphoerythronate dehydrogenase (COG1052; EC 1.1.1.290): LH506_RS01125 (WP_057757200.1, 330 aa)
Not found in this genome: dxs (COG1154), pdxA (COG1995), pdxJ (COG0854), pdxK (COG2240), pdxH (COG0259), SNZ1 (COG0214), SNZ2 (COG0311)

Pathway or system: Pyridoxal phosphate biosynthesis.
